A KEGG organism pathway
Organism: Microbispora hainanensis (Prokaryotes > Bacteria > Actinomycetota > Microbispora)
Derived from the reference map by orthology, which does not show that the pathway is active here.

[Reaction sequence 1 (genes listed for only part of it)]
Step 1: Sulfur-carrier protein => Adenylyl-[sulfur-carrier protein]. Reaction R07459. No gene is listed for this step.
Step 2: Adenylyl-[sulfur-carrier protein] => Thiocarboxy-[sulfur-carrier protein]. [Enzyme]-S-sulfanylcysteine + Adenylyl-[sulfur-carrier protein] + Reduced acceptor <=> AMP + Thiocarboxy-[sulfur-carrier protein] + [Enzyme]-cysteine + Acceptor (R07461, EC 2.8.1.4). Catalysed by tRNA uracil 4-sulfurtransferase: thiI (OHB01_23700).
Step 3: New starting compound: Glycine => Iminoglycine. Glycine + Oxygen <=> Iminoglycine + Hydrogen peroxide (R07463, EC 1.4.3.19). Catalysed by glycine oxidase: thiO (OHB01_23795), OHB01_38310.
Step 4: 1-Deoxy-D-xylulose 5-phosphate + Iminoglycine + Thiocarboxy-[sulfur-carrier protein] => 2-[(2R,5Z)-2-Carboxy-4-methylthiazol-5(2H)-ylidene]ethyl phosphate. 1-Deoxy-D-xylulose 5-phosphate + Iminoglycine + Thiocarboxy-[sulfur-carrier protein] <=> 2-[(2R,5Z)-2-Carboxy-4-methylthiazol-5(2H)-ylidene]ethyl phosphate + Sulfur-carrier protein + 2 H2O (R10247, EC 2.8.1.10). Catalysed by thiazole synthase: OHB01_23785.
Step 5: 2-[(2R,5Z)-2-Carboxy-4-methylthiazol-5(2H)-ylidene]ethyl phosphate => 2-(2-Carboxy-4-methylthiazol-5-yl)ethyl phosphate. Reaction R09977. No gene is listed for this step.
Step 6: New starting compound: Aminoimidazole ribotide => 4-Amino-2-methyl-5-(phosphooxymethyl)pyrimidine. Reaction R03472. No gene is listed for this step.
Step 7: 4-Amino-2-methyl-5-(phosphooxymethyl)pyrimidine => 4-Amino-5-hydroxymethyl-2-methylpyrimidine diphosphate. ATP + 4-Amino-2-methyl-5-(phosphooxymethyl)pyrimidine <=> ADP + 4-Amino-5-hydroxymethyl-2-methylpyrimidine diphosphate (R04509, EC 2.7.4.7). Catalysed by hydroxymethylpyrimidine/phosphomethylpyrimidine kinase: thiD (OHB01_02635).
Step 8: 4-Amino-5-hydroxymethyl-2-methylpyrimidine diphosphate + 2-(2-Carboxy-4-methylthiazol-5-yl)ethyl phosphate => Thiamin monophosphate. 4-Amino-5-hydroxymethyl-2-methylpyrimidine diphosphate + 2-(2-Carboxy-4-methylthiazol-5-yl)ethyl phosphate <=> Thiamin monophosphate + Diphosphate + CO2 (R10712, EC 2.5.1.3). Catalysed by thiamine-phosphate pyrophosphorylase: thiE (OHB01_23810).
Step 9: Thiamin monophosphate => Thiamin diphosphate. ATP + Thiamin monophosphate <=> ADP + Thiamin diphosphate (R00617, EC 2.7.4.16). Catalysed by thiamine-monophosphate kinase: OHB01_02650.

[Reaction sequence 2 (genes listed for only part of it)]
Step 1: 5-(2-Hydroxyethyl)-4-methylthiazole => 4-Methyl-5-(2-phosphooxyethyl)thiazole. Reaction R04448. No gene is listed for this step.
Step 2: New starting compound: 4-Amino-5-hydroxymethyl-2-methylpyrimidine => 4-Amino-2-methyl-5-(phosphooxymethyl)pyrimidine. ATP + 4-Amino-5-hydroxymethyl-2-methylpyrimidine <=> ADP + 4-Amino-2-methyl-5-(phosphooxymethyl)pyrimidine (R03471, EC 2.7.1.49). Catalysed by hydroxymethylpyrimidine/phosphomethylpyrimidine kinase: thiD.
Step 3: 4-Amino-2-methyl-5-(phosphooxymethyl)pyrimidine => 4-Amino-5-hydroxymethyl-2-methylpyrimidine diphosphate. Reaction R04509 (thiD), as in step 7 of reaction sequence 1.
Step 4: 4-Amino-5-hydroxymethyl-2-methylpyrimidine diphosphate + 4-Methyl-5-(2-phosphooxyethyl)thiazole => Thiamin monophosphate. 4-Amino-5-hydroxymethyl-2-methylpyrimidine diphosphate + 4-Methyl-5-(2-phosphooxyethyl)thiazole <=> Diphosphate + Thiamin monophosphate (R03223, EC 2.5.1.3). Catalysed by thiamine-phosphate pyrophosphorylase: thiE.

[Further reactions]
* Thiamin monophosphate => Thiamine. Thiamin monophosphate + H2O <=> Thiamine + Orthophosphate (R02135, EC 3.1.3.1, 3.1.3.100). Catalysed by alkaline phosphatase: OHB01_27125; ribosome biogenesis GTPase / thiamine phosphate phosphatase: rsgA (OHB01_03810), rsgA (OHB01_37535).
* Thiamin diphosphate => Thiamin monophosphate. Thiamin diphosphate + H2O <=> Thiamin monophosphate + Orthophosphate (R00615, EC 3.6.1.-). Catalysed by ribosome biogenesis GTPase / thiamine phosphate phosphatase: rsgA.
* Thiamin diphosphate => Thiamin triphosphate. Thiamin diphosphate + ADP <=> Thiamin triphosphate + AMP (R11319, EC 2.7.4.3). Catalysed by adenylate kinase: OHB01_16080.
* Thiamine => 4-Amino-5-hydroxymethyl-2-methylpyrimidine + 5-(2-Hydroxyethyl)-4-methylthiazole. Thiamine + H2O <=> 4-Amino-5-hydroxymethyl-2-methylpyrimidine + 5-(2-Hydroxyethyl)-4-methylthiazole + H+ (R02133, EC 3.5.99.2). Catalysed by thiaminase (transcriptional activator TenA): OHB01_01730, OHB01_11170.
* 4-Amino-5-aminomethyl-2-methylpyrimidine => 4-Amino-5-hydroxymethyl-2-methylpyrimidine. 4-Amino-5-aminomethyl-2-methylpyrimidine + H2O <=> 4-Amino-5-hydroxymethyl-2-methylpyrimidine + Ammonia (R09993, EC 3.5.99.2). Catalysed by thiaminase (transcriptional activator TenA): OHB01_01730, OHB01_11170.
* D-Glyceraldehyde 3-phosphate + Pyruvate => 1-Deoxy-D-xylulose 5-phosphate. Pyruvate + D-Glyceraldehyde 3-phosphate <=> 1-Deoxy-D-xylulose 5-phosphate + CO2 (R05636, EC 2.2.1.7). Catalysed by 1-deoxy-D-xylulose-5-phosphate synthase: dxs (OHB01_37805).
* [Enzyme]-cysteine + L-Cysteine => [Enzyme]-S-sulfanylcysteine. [Enzyme]-cysteine + L-Cysteine <=> [Enzyme]-S-sulfanylcysteine + L-Alanine (R07460, EC 2.8.1.7). Catalysed by cysteine desulfurase: OHB01_03040, OHB01_23480.

[Compounds on the reference map, across all species]
NAD+; Pyridoxal phosphate; Pyruvate; Glycine; Thiamin diphosphate; L-Tyrosine; L-Cysteine; D-Glyceraldehyde 3-phosphate; Thiamine; Thiamin monophosphate; 4-Amino-5-hydroxymethyl-2-methylpyrimidine; Thiamine acetic acid; Thiamin triphosphate; Aminoimidazole ribotide; 5-(2-Hydroxyethyl)-4-methylthiazole; 4-Methyl-5-(2-phosphooxyethyl)thiazole; 4-Amino-2-methyl-5-(phosphooxymethyl)pyrimidine; 4-Amino-5-hydroxymethyl-2-methylpyrimidine diphosphate; Thiamine aldehyde; 1-Deoxy-D-xylulose 5-phosphate; Iminoglycine; Sulfur-carrier protein; [Enzyme]-cysteine; [Enzyme]-S-sulfanylcysteine; Adenylyl-[sulfur-carrier protein]; Thiocarboxy-[sulfur-carrier protein]; N-Formyl-4-amino-5-aminomethyl-2-methylpyrimidine; 2-[(2R,5Z)-2-Carboxy-4-methylthiazol-5(2H)-ylidene]ethyl phosphate; 2-(2-Carboxy-4-methylthiazol-5-yl)ethyl phosphate; 4-Amino-5-aminomethyl-2-methylpyrimidine; ADP-5-ethyl-4-methylthiazole-2-carboxylate

Name of this pathway: Thiamine metabolism - Microbispora hainanensis
KEGG pathway mhai00730
Class: Metabolism > Metabolism of cofactors and vitamins

[Related pathways]
* Glycolysis / Gluconeogenesis; Purine metabolism; Glycine, serine and threonine metabolism; Cysteine and methionine metabolism; Phenylalanine, tyrosine and tryptophan biosynthesis; Vitamin B6 metabolism
